Organism: Armillaria ostoyae. Proteins placed by automatic annotation (unreviewed entries).

Member. Genes: ARMOST_08155 (A0A284R7T0), ARMOST_15053 (A0A284RSB3)
  ATP + H2O = ADP + phosphate + H(+) [RHEA:13065]
Other members. Genes: MEF1 (ARMOST_18522, A0A284S1Y6)

Pathway: polypeptide chain elongation (protein biosynthesis) in Armillaria ostoyae.
